A KEGG organism pathway
Organism: Thiothrix litoralis (Prokaryotes > Bacteria > other Gammaproteobacteria > Thiothrix)
The steps and any description are KEGG's general ones. This genome's genes are matched to them by orthology.

Reaction sequence 1
Step 1: GTP => 2,5-Diamino-6-(5-phospho-D-ribosylamino)pyrimidin-4(3H)-one. GTP + 4 H2O <=> Formate + 2,5-Diamino-6-(5-phospho-D-ribosylamino)pyrimidin-4(3H)-one + 2 Orthophosphate (R00425, EC 3.5.4.25). Catalysed by 3,4-dihydroxy 2-butanone 4-phosphate synthase / GTP cyclohydrolase II: ribB (J9253_06570).
Step 2: 2,5-Diamino-6-(5-phospho-D-ribosylamino)pyrimidin-4(3H)-one => 5-Amino-6-(5'-phosphoribosylamino)uracil. 2,5-Diamino-6-(5-phospho-D-ribosylamino)pyrimidin-4(3H)-one + H2O <=> 5-Amino-6-(5'-phosphoribosylamino)uracil + Ammonia (R03459, EC 3.5.4.26). Catalysed by diaminohydroxyphosphoribosylaminopyrimidine deaminase / 5-amino-6-(5-phosphoribosylamino)uracil reductase: ribD (J9253_06580).
Step 3: 5-Amino-6-(5'-phosphoribosylamino)uracil => 5-Amino-6-(5'-phospho-D-ribitylamino)uracil. 5-Amino-6-(5'-phospho-D-ribitylamino)uracil + NADP+ <=> 5-Amino-6-(5'-phosphoribosylamino)uracil + NADPH + H+ (R03458, EC 1.1.1.193). Catalysed by diaminohydroxyphosphoribosylaminopyrimidine deaminase / 5-amino-6-(5-phosphoribosylamino)uracil reductase: ribD.
Step 4: 5-Amino-6-(5'-phospho-D-ribitylamino)uracil => 5-Amino-6-(1-D-ribitylamino)uracil. 5-Amino-6-(5'-phospho-D-ribitylamino)uracil + H2O <=> 5-Amino-6-(1-D-ribitylamino)uracil + Orthophosphate (R07280, EC 3.1.3.104). Catalysed by FMN hydrolase / 5-amino-6-(5-phospho-D-ribitylamino)uracil phosphatase: J9253_16840.
Step 5: New starting compound: D-Ribulose 5-phosphate => L-3,4-Dihydroxybutan-2-one 4-phosphate. D-Ribulose 5-phosphate <=> L-3,4-Dihydroxybutan-2-one 4-phosphate + Formate (R07281, EC 4.1.99.12). Catalysed by 3,4-dihydroxy 2-butanone 4-phosphate synthase / GTP cyclohydrolase II: ribB.
Step 6: 5-Amino-6-(1-D-ribitylamino)uracil + L-3,4-Dihydroxybutan-2-one 4-phosphate => 6,7-Dimethyl-8-(D-ribityl)lumazine. 5-Amino-6-(1-D-ribitylamino)uracil + L-3,4-Dihydroxybutan-2-one 4-phosphate <=> 6,7-Dimethyl-8-(D-ribityl)lumazine + 2 H2O + Orthophosphate (R04457, EC 2.5.1.78). Catalysed by 6,7-dimethyl-8-ribityllumazine synthase: ribE (J9253_06565).
Step 7: 6,7-Dimethyl-8-(D-ribityl)lumazine => Riboflavin. 2 6,7-Dimethyl-8-(D-ribityl)lumazine <=> Riboflavin + 5-Amino-6-(1-D-ribitylamino)uracil (R00066, EC 2.5.1.9). Catalysed by riboflavin synthase: J9253_06575.
Step 8: Riboflavin => FMN. ATP + Riboflavin <=> ADP + FMN (R00549, EC 2.7.1.26). Catalysed by riboflavin kinase / FMN adenylyltransferase: ribF (J9253_16255).
Step 9: FMN => FAD. ATP + FMN <=> Diphosphate + FAD (R00161, EC 2.7.7.2). Catalysed by riboflavin kinase / FMN adenylyltransferase: ribF.

Further reactions
- FMN => Riboflavin. FMN + H2O <=> Riboflavin + Orthophosphate (R00548, EC 3.1.3.102). Catalysed by FMN hydrolase / 5-amino-6-(5-phospho-D-ribitylamino)uracil phosphatase: J9253_16840.
- Dimethylallyl phosphate + Reduced FMN => Prenylated FMNH2. Dimethylallyl phosphate + Reduced FMN <=> Prenylated FMNH2 + Orthophosphate (R11225, EC 2.5.1.129). Catalysed by flavin prenyltransferase: J9253_01860.
- Dimethylallyl diphosphate => Dimethylallyl phosphate. Dimethylallyl diphosphate + H2O <=> Dimethylallyl phosphate + Orthophosphate (R12896, EC 3.6.1.-). Catalysed by ADP-ribose diphosphatase: J9253_01135.

Compounds on the reference map, across all species
FAD; GTP; FMN; D-Ribulose 5-phosphate; Dimethylallyl diphosphate; Riboflavin; Ribitol; Reduced riboflavin; 5-Amino-6-(5'-phosphoribosylamino)uracil; 2,5-Diamino-6-(5-phospho-D-ribosylamino)pyrimidin-4(3H)-one; FADH2; Prenol; Lumichrome; Reduced FMN; Dimethylbenzimidazole; 6,7-Dimethyl-8-(D-ribityl)lumazine; 5-Amino-6-(5'-phospho-D-ribitylamino)uracil; 5-Amino-6-(1-D-ribitylamino)uracil; 7-Hydroxy-6-methyl-8-ribityllumazine; L-3,4-Dihydroxybutan-2-one 4-phosphate; 2-Amino-5-formylamino-6-(5-phospho-D-ribosylamino)pyrimidin-4(3H)-one; 2,5-Diamino-6-(5-phospho-D-ribitylamino)pyrimidin-4(3H)-one; Dimethylallyl phosphate; Prenylated FMNH2

The pathway described above: Riboflavin metabolism - Thiothrix litoralis
KEGG pathway tlo00740
Class: Metabolism > Metabolism of cofactors and vitamins

Modules complete in this genome
- Riboflavin biosynthesis, plants and bacteria, GTP => riboflavin/FMN/FAD (M00125)

Related pathways
- Pentose phosphate pathway; Pentose and glucuronate interconversions; Purine metabolism; Porphyrin metabolism; Terpenoid backbone biosynthesis
